Organism: Sphagnum fallax
Source: SfallaxCyc enzyme list, placed on PMN pathways by enzyme name (computationally predicted pathway/genome database)

Steps:
1. D-glucopyranose 6-phosphate => 1D-myo-inositol 3-monophosphate (EC 5.5.1.4)
   enzyme: inositol-3-phosphate synthase, encoded by Sphfalx14G020800, Sphfalx07G025500
2. myo-inositol + ATP => H+ + 1D-myo-inositol 3-monophosphate + ADP (EC 2.7.1.64)
   enzyme: myo-inositol 3-kinase, encoded by Sphfalx16G089800, Sphfalx17G090500
3. 1D-myo-inositol 3-monophosphate + ATP => H+ + D-myo-inositol (3,4)-bisphosphate + ADP
   no enzyme is linked to this step in the database
   follows step 1
4. D-myo-inositol (3,4)-bisphosphate + ATP => H+ + D-myo-inositol (3,4,6)-trisphosphate + ADP
   no enzyme is linked to this step in the database
5. D-myo-inositol (3,4,6)-trisphosphate + ATP => H+ + D-myo-inositol (3,4,5,6)-tetrakisphosphate + ADP
   no enzyme is linked to this step in the database
6. D-myo-inositol (3,4,5,6)-tetrakisphosphate + ATP => H+ + D-myo-inositol 1,3,4,5,6-pentakisphosphate + ADP (EC 2.7.1.134)
   enzyme: inositol-tetrakisphosphate 1-kinase, encoded by Sphfalx10G029100, Sphfalx10G108900, Sphfalx04G061900, Sphfalx04G130300, Sphfalx04G140500, Sphfalx12G084000
7. ATP + D-myo-inositol 1,3,4,5,6-pentakisphosphate => ADP + phytate + H+ (EC 2.7.1.158)
   enzyme: inositol-1,3,4,5,6-pentakisphosphate 2-kinase, encoded by Sphfalx09G025000, Sphfalx10G108900

Genes (11): Sphfalx14G020800, Sphfalx07G025500, Sphfalx16G089800, Sphfalx17G090500, Sphfalx10G029100, Sphfalx10G108900, Sphfalx04G061900, Sphfalx04G130300, Sphfalx04G140500, Sphfalx12G084000, Sphfalx09G025000

Pathway name: 1D-myo-inositol hexakisphosphate biosynthesis III (Spirodela polyrrhiza)

Identifier: PWY-4661
Synonyms: lipid-independent phytic acid biosynthesis; lipid-independent InsP6 biosynthesis; lipid-independent phytate biosynthesis; hexakisphosphate biosynthesis (lipid-independent); phytate biosynthesis
Pathway class: Phytate Biosynthesis
Linked pathways: myo-inositol -> myo-inositol biosynthesis
Evidence in the reference record: computational

Summary (from the reference record of this pathway):
General Information: Phytate (phytic acid) is the most abundant myo-inositol phosphate (hexakisphosphate) in plant cells. Phytate serves as a storage form of myo-inositol, phosphate and mineral nutrients for utilization during seed germination and seedling growth. It is deposited within single-membrane storage organelles referred to as protein bodies and is usually present as mixed complexes with minerals (K+, Mg2+, Ca2+, Fe2+, Zn2+) known as phytin [PMID 11590064, 8744268]. Up to 80% of the total seed phosphorus is stored in phytin [PMID 15700415]. Although phytate is found in large quantities in seeds, it is also present in other plant tissues and organs such as pollen, roots, tuber and turions (for review see [PMID 14568069]). The potential of phytate to form very stable complexes with mineral and proteins confers upon this molecule its notorious antinutritional properties. Humans and monogastric animals lack the hydrolytic phytases in their digestive tract. Therefore, the high concentrations of phytate in food grains and its ability to chelate mineral cations compromise mineral absorption. Undigested phytate in animal waste also contributes to eutrophication and environmental phosphorus pollution [PMID 11590064, 11906835]. Currently, little is known of the biosynthesis of phytate. There appears to be several routes of synthesis: a lipid-dependent route which uses Ins(1,4,5)P3 produced from phosphatidylinositol 4,5-biphosphate hydrolysis by phospholipase C, and a lipid-independent route relying on the phosphorylation of myo-inositol or Ins(3)P. This Pathway in Plants: To date the biosynthesis of phytate following this pathway has only been fully reported in the aquatic monocotyledonous plant Spirodela polyrhiza [PMID 8660287] and differs from that reported in the slime mould Dictyostelium discoideum (which goes via Ins(3,4,5)P3 instead of Ins(3,4,6)P3 in this pathway). The sequence of conversions from Ins(3)P1 to phytate has been evidenced by feeding radiolabeled inositol phosphates to Spirodela polyrhiza. No enzymes are available for this organism. Several enzymes have been characterized in maize where this pathway is likely to occur [PMID 15237968, 12586875, 15918884]. Ins(3)P1 can be obtained from two different routes: the conversion of glucose-6-phosphate or myo-inositol. The first reaction is performed by an Ins(3)P1 synthase (MIPS) [PMID 15237968]. The second reaction is catalyzed by a myo-inositol kinase [PMID 15918884]. The enzymes allowing the conversion of Ins(3)P1 to phytate in this pathway have not been characterized in great detail as yet. However a myo-inositol polyphosphate kinase has been detected in maize which phosphorylates Ins(3,4,5,6)P4. Unfortunately, the exact nature of the kinase activity of this enzyme is not yet know as the reaction product have not been characterized [PMID 12586875].
